Riboflavin metabolism - Christensenella minuta
KEGG pathway cmiu00740
Organism: Christensenella minuta (Prokaryotes > Bacteria > Clostridia > Christensenella)
Projected from a reference pathway through KEGG orthologs, so not all of it need apply to this organism.
Class: Metabolism > Metabolism of cofactors and vitamins

Reactions:
Riboflavin => FMN. ATP + Riboflavin <=> ADP + FMN (R00549, EC 2.7.1.26). Catalysed by riboflavin kinase / FMN adenylyltransferase: B1H56_03435.
FMN => FAD. ATP + FMN <=> Diphosphate + FAD (R00161, EC 2.7.7.2). Catalysed by riboflavin kinase / FMN adenylyltransferase: B1H56_03435.
Dimethylallyl diphosphate => Dimethylallyl phosphate. Dimethylallyl diphosphate + H2O <=> Dimethylallyl phosphate + Orthophosphate (R12896, EC 3.6.1.-). Catalysed by ADP-ribose diphosphatase: B1H56_07830.
